Amino acid metabolism > biosynthesis > shikimate family > shikimate pathway > 5-enolpyruvyl-shikimate 3-phosphate (EPSP) synthase
Beta vulgaris, MapMan bin assignment (PLAZA 5.0)

Identifier: 4.1.5.1.5
Parent bin: Amino acid metabolism > biosynthesis > shikimate family > shikimate pathway

Genes assigned to this bin (1):
- EL10Ac1g00874
